Menaquinone biosynthesis in Neisseria meningitidis MC58

Genome GCF_000008805.1 (Betaproteobacteria); 4 of 12 orthologous groups present.

- MenH, 2-succinyl-6-hydroxy-2,4-cyclohexadiene-1-carboxylate synthase (COG0596; EC 4.2.99.20): NMB_RS01420 (WP_162467381.1, 306 aa), NMB_RS04810 (WP_002225339.1, 310 aa)
- MenE/FadK, O-succinylbenzoic acid-CoA ligase (COG0318; EC 6.2.1.26): NMB_RS06635 (WP_002244146.1, 517 aa), NMB_RS08085 (WP_002225041.1, 556 aa)
- FadM, 1,4-dihydroxy-2-naphthoyl-CoA hydrolase (COG0824; EC 3.1.2.28): NMB_RS10190 (WP_002214837.1, 127 aa)
- MtnN, Futalosine hydrolase (COG0775; EC 3.2.2.26): NMB_RS03980 (WP_002244067.1, 233 aa)
Not found in this genome: MenF (COG1169), MenD (COG1165), MenC (COG1441), MenB (COG0447), MenA (COG1575), MqnA (COG1427), Add (COG1816), MqnD (COG2107)
